Organism: Ceratocystis fimbriata CBS 114723. Proteins placed by automatic annotation (unreviewed entries).

Other members. Genes: gch-1 (CFIMG_001879RA, A0A2C5X1M2)

Pathway: 7,8-dihydroneopterin triphosphate biosynthesis (cofactor biosynthesis) in Ceratocystis fimbriata CBS 114723.
